A KEGG organism pathway
Organism: Geovibrio thiophilus (Prokaryotes > Bacteria > Deferribacterota > Geovibrio)
Genes are placed on KEGG's reference pathway by orthology. The organism may not use every step.

## Reaction sequence 1
(1) Chorismate => Anthranilate. Chorismate + Ammonia <=> Anthranilate + Pyruvate + H2O (R00985, EC 4.1.3.27). Catalysed by anthranilate synthase component I: EP073_05395; anthranilate synthase component II: EP073_05400. Alternatively: Chorismate + L-Glutamine <=> Anthranilate + Pyruvate + L-Glutamate (R00986, EC 4.1.3.27). Catalysed by anthranilate synthase component I: EP073_05395; anthranilate synthase component II: EP073_05400.
(2) Anthranilate <=> N-(5-Phospho-D-ribosyl)anthranilate. N-(5-Phospho-D-ribosyl)anthranilate + Diphosphate <=> Anthranilate + 5-Phospho-alpha-D-ribose 1-diphosphate (R01073, EC 2.4.2.18). Catalysed by anthranilate phosphoribosyltransferase: trpD (EP073_05405).
(3) N-(5-Phospho-D-ribosyl)anthranilate <=> 1-(2-Carboxyphenylamino)-1-deoxy-D-ribulose 5-phosphate (R03509, EC 5.3.1.24). Catalysed by phosphoribosylanthranilate isomerase: EP073_05415.
(4) 1-(2-Carboxyphenylamino)-1-deoxy-D-ribulose 5-phosphate <=> Indoleglycerol phosphate. 1-(2-Carboxyphenylamino)-1-deoxy-D-ribulose 5-phosphate <=> Indoleglycerol phosphate + CO2 + H2O (R03508, EC 4.1.1.48). Catalysed by indole-3-glycerol phosphate synthase: EP073_05410.
(5) Indoleglycerol phosphate <=> L-Tryptophan. L-Serine + Indoleglycerol phosphate <=> L-Tryptophan + D-Glyceraldehyde 3-phosphate + H2O (R02722, EC 4.2.1.20). Catalysed by tryptophan synthase alpha chain: trpA (EP073_05425); tryptophan synthase beta chain: trpB (EP073_05420); tryptophan synthase beta chain: EP073_05330.

## Reaction sequence 2 (genes listed for only part of it)
(1) Phosphoenolpyruvate + D-Erythrose 4-phosphate => 2-Dehydro-3-deoxy-D-arabino-heptonate 7-phosphate. Phosphoenolpyruvate + D-Erythrose 4-phosphate + H2O <=> 2-Dehydro-3-deoxy-D-arabino-heptonate 7-phosphate + Orthophosphate (R01826, EC 2.5.1.54). Catalysed by 3-deoxy-7-phosphoheptulonate synthase: aroF (EP073_13080), aroF (EP073_13770).
(2) 2-Dehydro-3-deoxy-D-arabino-heptonate 7-phosphate => 3-Dehydroquinate. 2-Dehydro-3-deoxy-D-arabino-heptonate 7-phosphate <=> 3-Dehydroquinate + Orthophosphate (R03083, EC 4.2.3.4). Catalysed by 3-dehydroquinate synthase: aroB (EP073_12940).
(3) 3-Dehydroquinate <=> 3-Dehydroshikimate. 3-Dehydroquinate <=> 3-Dehydroshikimate + H2O (R03084, EC 4.2.1.10). Catalysed by 3-dehydroquinate dehydratase II: aroQ (EP073_12930).
(4) 3-Dehydroshikimate <=> Shikimate. Reaction R02413. No gene is listed for this step.
(5) Shikimate => Shikimate 3-phosphate. ATP + Shikimate <=> ADP + Shikimate 3-phosphate (R02412, EC 2.7.1.71). Catalysed by shikimate kinase: EP073_12945.
(6) Shikimate 3-phosphate <=> 5-O-(1-Carboxyvinyl)-3-phosphoshikimate. Phosphoenolpyruvate + Shikimate 3-phosphate <=> Orthophosphate + 5-O-(1-Carboxyvinyl)-3-phosphoshikimate (R03460, EC 2.5.1.19). Catalysed by 3-phosphoshikimate 1-carboxyvinyltransferase: aroA (EP073_13090).
(7) 5-O-(1-Carboxyvinyl)-3-phosphoshikimate => Chorismate. 5-O-(1-Carboxyvinyl)-3-phosphoshikimate <=> Chorismate + Orthophosphate (R01714, EC 4.2.3.5). Catalysed by chorismate synthase: EP073_10625.

## Reaction sequence 3
(1) Chorismate <=> Prephenate (R01715, EC 5.4.99.5). Catalysed by chorismate mutase / prephenate dehydratase: pheA (EP073_13070).
(2) Prephenate <=> 3-(4-Hydroxyphenyl)pyruvate. Prephenate + NAD+ <=> 3-(4-Hydroxyphenyl)pyruvate + CO2 + NADH + H+ (R01728, EC 1.3.1.12). Catalysed by prephenate dehydrogenase: EP073_13085.
(3) 3-(4-Hydroxyphenyl)pyruvate <=> L-Tyrosine. L-Tyrosine + 2-Oxoglutarate <=> 3-(4-Hydroxyphenyl)pyruvate + L-Glutamate (R00734, EC 2.6.1.1, 2.6.1.9). Catalysed by aspartate aminotransferase: EP073_06940; histidinol-phosphate aminotransferase: EP073_13075.

## Further reactions
* Prephenate => Phenylpyruvate. Prephenate <=> Phenylpyruvate + H2O + CO2 (R01373, EC 4.2.1.51). Catalysed by chorismate mutase / prephenate dehydratase: pheA.
* Phenylpyruvate <=> L-Phenylalanine. L-Phenylalanine + 2-Oxoglutarate <=> Phenylpyruvate + L-Glutamate (R00694, EC 2.6.1.1, 2.6.1.9). Catalysed by aspartate aminotransferase: EP073_06940; histidinol-phosphate aminotransferase: EP073_13075.
* L-Arogenate => L-Phenylalanine. L-Arogenate <=> L-Phenylalanine + H2O + CO2 (R00691, EC 4.2.1.51). Catalysed by chorismate mutase / prephenate dehydratase: pheA.
* Indoleglycerol phosphate <=> Indole. Indoleglycerol phosphate <=> Indole + D-Glyceraldehyde 3-phosphate (R02340, EC 4.2.1.20). Catalysed by tryptophan synthase alpha chain: trpA; tryptophan synthase beta chain: trpB; tryptophan synthase beta chain: EP073_05330.
* Indole => L-Tryptophan. L-Serine + Indole <=> L-Tryptophan + H2O (R00674, EC 4.2.1.20). Catalysed by tryptophan synthase alpha chain: trpA; tryptophan synthase beta chain: trpB; tryptophan synthase beta chain: EP073_05330.

The pathway described above: Phenylalanine, tyrosine and tryptophan biosynthesis - Geovibrio thiophilus
KEGG pathway gtl00400
Class: Metabolism > Amino acid metabolism

## Modules complete in this genome
* Tryptophan biosynthesis, chorismate => tryptophan (M00023)
